Valine, leucine and isoleucine biosynthesis in Pseudomonas amygdali pv. aesculi str. 2250
Subsystem of Pseudomonas_syringae_pv._aesculi_str._2250_SEED_model (yw595/SEED), a genome-scale metabolic model of Pseudomonas amygdali pv. aesculi str. 2250. It holds 9 reactions and 6 genes.
The model file names no subsystems; reactions are grouped by the subsystem or pathway that their identifiers have in BiGG, VMH, KEGG or MetaCyc, so a group may be only a fragment of its pathway.

reaction | equation | compartment | EC | gene rule | PMID
3-Carboxy-3-hydroxy-4-methylpentanoate 3-methyl-2-oxobutanoate-lyase | H2O + Acetyl-CoA + 3-Methyl-2-oxobutanoate => CoA + H+ + 2-Isopropylmalate | cytosol | 4.1.3.12 | peg.2926 | -
2-Isopropylmalate hydro-lyase | 2-Isopropylmalate <=> H2O + 2-Isopropylmaleate | cytosol | 4.2.1.33 | peg.540 and peg.541 | -
3-Isopropylmalate hydro-lyase | 3-Isopropylmalate <=> H2O + 2-Isopropylmaleate | cytosol | 4.2.1.33 | peg.540 and peg.541 | -
(S)-2-Aceto-2-hydroxybutanoate:NADP+ oxidoreductase (isomerizing) | 2-Aceto-2-hydroxybutanoate <=> (R)-3-Hydroxy-3-methyl-2-oxopentanoate | cytosol | 1.1.1.86 | peg.4753 | -
(R)-2,3-Dihydroxy-3-methylpentanoate:NADP+ oxidoreductase | NADP + 2,3-Dihydroxy-3-methylvalerate <=> NADPH + H+ + (R)-3-Hydroxy-3-methyl-2-oxopentanoate | cytosol | 1.1.1.86 | peg.4753 | -
(R)-2,3-Dihydroxy-3-methylbutanoate:NADP+ oxidoreductase | NADP + 2,3-Dihydroxy-isovalerate <=> NADPH + H+ + 2-Oxo-3-hydroxyisovalerate | cytosol | 1.1.1.86 | peg.4753 | -
(R)-2,3-Dihydroxy-3-methylpentanoate hydro-lyase | 2,3-Dihydroxy-3-methylvalerate => H2O + 3MOP | cytosol | 4.2.1.9 | peg.1770 | -
3-Isopropylmalate:NAD+ oxidoreductase | NAD + 3-Isopropylmalate <=> NADH + H+ + 2-isopropyl-3-oxosuccinate | cytosol | 1.1.1.85 | peg.542 | -
2-Oxo-4-methyl-3-carboxypentanoate decarboxylation | H+ + 2-isopropyl-3-oxosuccinate => CO2 + 4MOP | cytosol | - | none (spontaneous) | -

Genes: peg.540, peg.541, peg.2926, peg.4753, peg.1770, peg.542